One subsystem of Corynebacterium-Pseudopelargi (paromita98/RECONSTRUCTION-OF-GENOME-SCALE-METABOLIC-MODEL), a genome-scale metabolic model of Corynebacterium pseudopelargi: 26 reactions and 6 genes.

1. (S)-Malate:oxygen oxidoreductase, EC 1.1.5.4, 1.1.3.3
   O2 + L-Malate → H2O2 + Oxaloacetate  (cytosol)
   Genes: NZ_CP033898_1_936139_937590

2. acetyl-CoA:oxaloacetate C-acetyltransferase (thioester-hydrolysing), EC 2.3.3.3, 2.3.3.16, 2.3.3.1, 4.1.3.7
   H2O + Acetyl-CoA + Oxaloacetate → H+ + CoA + Citrate  (cytosol)

3. citrate hydroxymutase, EC 4.2.1.3, 4.2.1.4
   Citrate ⇌ Isocitrate  (cytosol)
   Genes: NZ_CP033898_1_1172510_1169700

4. Isocitrate:NADP+ oxidoreductase (decarboxylating), EC 1.1.1.42
   NADP + Isocitrate → CO2 + 2-Oxoglutarate + NADPH  (cytosol)
   Genes: NZ_CP033898_1_1877828_1880023

5. Isocitrate:NADP+ oxidoreductase (decarboxylating), EC 1.1.1.42
   NADP + Isocitrate ⇌ H+ + NADPH + Oxalosuccinate  (cytosol)
   Genes: NZ_CP033898_1_1877828_1880023

6. oxalosuccinate carboxy-lyase (2-oxoglutarate-forming), EC 1.1.1.42
   H+ + Oxalosuccinate → CO2 + 2-Oxoglutarate  (cytosol)
   Genes: NZ_CP033898_1_1877828_1880023

7. Isocitrate:NADP+ oxidoreductase, EC 1.1.1.42
   NADP + D-threo-Isocitric acid ⇌ H+ + NADPH + Oxalosuccinate  (cytosol)
   Genes: NZ_CP033898_1_1877828_1880023

8. Isocitrate:NADP+ oxidoreductase, EC 1.1.1.42
   NADP + D-erythro-Isocitric acid ⇌ H+ + NADPH + Oxalosuccinate  (cytosol)
   Genes: NZ_CP033898_1_1877828_1880023

9. isocitrate hydro-lyase (cis-aconitate-forming), EC 4.2.1.3, 4.2.1.4
   Isocitrate ⇌ H2O + cis-Aconitate  (cytosol)
   Genes: NZ_CP033898_1_1172510_1169700

10. citrate hydro-lyase (cis-aconitate-forming), EC 4.2.1.3, 4.2.1.4
   Citrate ⇌ H2O + cis-Aconitate  (cytosol)
   Genes: NZ_CP033898_1_1172510_1169700

11. isocitrate hydro-lyase (cis-aconitate-forming), EC 4.2.1.3, 4.2.1.4
   D-threo-Isocitric acid ⇌ H2O + cis-Aconitate  (cytosol)
   Genes: NZ_CP033898_1_1172510_1169700

12. isocitrate hydro-lyase (cis-aconitate-forming), EC 4.2.1.3, 4.2.1.4
   D-erythro-Isocitric acid ⇌ H2O + cis-Aconitate  (cytosol)
   Genes: NZ_CP033898_1_1172510_1169700

13. citrate hydroxymutase, EC 4.2.1.3, 4.2.1.4
   Citrate ⇌ D-threo-Isocitric acid  (cytosol)
   Genes: NZ_CP033898_1_1172510_1169700

14. Isocitrate:NADP+ oxidoreductase (decarboxylating), EC 1.1.1.42
   NADP + D-threo-Isocitric acid → CO2 + 2-Oxoglutarate + NADPH  (cytosol)
   Genes: NZ_CP033898_1_1877828_1880023

15. citrate hydroxymutase, EC 4.2.1.3, 4.2.1.4
   Citrate ⇌ D-erythro-Isocitric acid  (cytosol)
   Genes: NZ_CP033898_1_1172510_1169700

16. Isocitrate:NADP+ oxidoreductase (decarboxylating), EC 1.1.1.42
   NADP + D-erythro-Isocitric acid → CO2 + 2-Oxoglutarate + NADPH  (cytosol)
   Genes: NZ_CP033898_1_1877828_1880023

17. (S)-malate hydro-lyase (fumarate-forming), EC 4.2.1.2
   L-Malate ⇌ H2O + Fumarate  (cytosol)
   Genes: NZ_CP033898_1_1201986_1203389 or NZ_CP033898_1_1567044_1568423

18. fumarate reductase, EC 1.3.5.1
   Fumarate + Menaquinol 8 → Succinate + Menaquinone 8  (cytosol)

19. fumarate reductase complex (i.e. FRD, involved in anaerobic respiration, repressed in aerobic respiration), EC 1.3.5.1
   Succinate + Ubiquinone-8 → Fumarate + Ubiquinol-8  (cytosol)
   Genes: NZ_CP033898_1_2139553_2138837

20. fumarate reductase, EC 1.3.5.1
   Fumarate + 2-Demethylmenaquinol 8 → Succinate + 2-Demethylmenaquinone 8  (cytosol)

21. Succinic dehydrogenase, EC 1.3.5.1
   Succinate + Ubiquinone-6 → Fumarate + Ubiquinol-6  (cytosol)
   Genes: NZ_CP033898_1_2139553_2138837

22. succinate dehydrogenase (menaquinol 7:0 proton), EC 1.3.5.1
   Fumarate [cytosol] + mql7 [extracellular space] ⇌ Succinate [cytosol] + Menaquinone 7 [extracellular space]

23. succinate dehydrogenase (methylmenaquinol 7: 0proton), EC 1.3.5.1
   Fumarate [cytosol] + methymenaquinol 7 [extracellular space] → Succinate [cytosol] + methylmenaquinone 7 [extracellular space]

24. Malate dehydrogenase (menaquinone 8 as acceptor), EC 1.1.5.4, 1.1.3.3
   L-Malate + Menaquinone 8 → Oxaloacetate + Menaquinol 8  (cytosol)
   Genes: NZ_CP033898_1_936139_937590

25. FAD-dependent malate dehydrogenase, EC 1.1.5.4, 1.1.3.3
   L-Malate + Ubiquinone-8 → Oxaloacetate + Ubiquinol-8  (cytosol)
   Genes: NZ_CP033898_1_936139_937590

26. MDH4, EC 1.1.5.4, 1.1.3.3
   L-Malate + Menaquinone6 → Oxaloacetate + Menaquinol6  (cytosol)
   Genes: NZ_CP033898_1_936139_937590

Genes: NZ_CP033898_1_1877828_1880023, NZ_CP033898_1_936139_937590, NZ_CP033898_1_1201986_1203389, NZ_CP033898_1_1567044_1568423, NZ_CP033898_1_1172510_1169700, NZ_CP033898_1_2139553_2138837

Subsystem: partial TCA cycle (obligate autotrophs)